Sulfur relay system - Cellulophaga lytica HI1
KEGG pathway clh04122
Organism: Cellulophaga lytica HI1 (Prokaryotes > Bacteria > Bacteroidota > Cellulophaga)
Derived from the reference map by orthology, which does not show that the pathway is active here.
Class: Genetic Information Processing > Folding, sorting and degradation

Interactions and regulation (reference wiring, genes placed by orthology):
* Key: -> activation, -| inhibition, => induced expression, =| repressed expression, --- binding, -+- dissociation, ..> indirect effect, -/- lost interaction, ... state change.
* IX49_16825 [iscS] -> IX49_10870 [TST]
* IX49_16825 [iscS] -> IX49_14120 [moeZR]

Genes:
* IX49_16825: cysteine desulfurase [K04487; EC 2.8.1.7]
* IX49_10870: sulfurtransferase [K01011; EC 2.8.1.1, 2.8.1.2]
* IX49_00760: thiouridylase [K00566; EC 2.8.1.13]
* IX49_07705: molybdopterin converting factor [K03635; EC 2.8.1.12]
* IX49_14110: molybdenum cofactor biosynthesis protein MoaA [K03639; EC 4.1.99.22]
* IX49_14120: sulfurtransferase [K21147; EC 2.7.7.80, 2.7.7.-, 2.8.1.11, 2.8.1.-]
* IX49_07700: molybdenum cofactor biosynthesis protein MoaC [K03637; EC 4.6.1.17]
* IX49_09255: hypothetical protein [K03154]
